# Naphthalene degradation - Photobacterium ganghwense
KEGG pathway pgh00626
Organism: Photobacterium ganghwense (Prokaryotes > Bacteria > other Gammaproteobacteria > Photobacterium)
The steps and any description are KEGG's general ones. This genome's genes are matched to them by orthology.
Only part of this genome's gene assignments is listed here.
Class: Metabolism > Xenobiotics biodegradation and metabolism

## Reactions
1-Hydroxymethylnaphthalene => 1-Naphthaldehyde. 1-Hydroxymethylnaphthalene + NAD+ <=> 1-Naphthaldehyde + NADH + H+ (R06917, EC 1.1.1.1). Catalysed by S-(hydroxymethyl)glutathione dehydrogenase / alcohol dehydrogenase: FH974_12250; acetaldehyde dehydrogenase / alcohol dehydrogenase: adhE (FH974_05005); alcohol dehydrogenase: yiaY (FH974_05245).
(2-Naphthyl)methanol => 2-Naphthaldehyde. (2-Naphthyl)methanol + NAD+ <=> 2-Naphthaldehyde + NADH + H+ (R06927, EC 1.1.1.1). Catalysed by S-(hydroxymethyl)glutathione dehydrogenase / alcohol dehydrogenase: FH974_12250; acetaldehyde dehydrogenase / alcohol dehydrogenase: adhE; alcohol dehydrogenase: yiaY.
